Organism: Oryza sativa ssp. japonica
Source: MapMan bin assignment (PLAZA 5.0)

Isoflavone synthase (1):
LOC4341526

MapMan bin: Secondary metabolism > phenolics > flavonoid biosynthesis > isoflavonoids
Identifier: 9.2.2.9
Parent bin: Secondary metabolism > phenolics > flavonoid biosynthesis
Child terms with annotated genes: Secondary metabolism > phenolics > flavonoid biosynthesis > isoflavonoids > isoflavone synthase (1)
